A KEGG organism pathway
Organism: Bifidobacterium lemurum (Prokaryotes > Bacteria > Actinomycetota > Bifidobacterium)
The steps and any description are KEGG's general ones. This genome's genes are matched to them by orthology.

Genes:
* secE (BL8807_02655): preprotein translocase subunit SecE [K03073]
* secG (BL8807_09760): preprotein translocase subunit SecG [K03075]
* secY (BL8807_06390): preprotein translocase subunit SecY [K03076]
* BL8807_09600: preprotein translocase subunit YajC [K03210]
* yidC (BL8807_04025): membrane protein insertase YidC [K03217]
* secA (BL8807_11550): preprotein translocase subunit SecA [K03070; EC 7.4.2.8]
* ftsY (BL8807_05180): signal recognition particle-docking protein FtsY [K03110]
* ffh (BL8807_02410): signal recognition particle protein [K03106; EC 3.6.5.4]
* BL8807_05085: type IV secretory system conjugative DNA transfer family protein [K03205; EC 7.4.2.8]
* BL8807_08570: type IV secretory system conjugative DNA transfer family protein [K03205; EC 7.4.2.8]

Name of this pathway: Bacterial secretion system - Bifidobacterium lemurum
KEGG pathway blem03070
Class: Environmental Information Processing > Membrane transport

Gram-negative bacteria secrete a wide range of proteins whose functions include biogenesis of organelles, such as pilli and flagella, nutrient acquisition, virulence, and efflux of drugs and other toxins. Six distinct secretion systems have been shown to mediate protein export through the inner and outer membranes of Gram-negative bacteria. These pathways are highly conserved throughout the Gram-negative bacterial species. In Gram-positive bacteria, secreted proteins are commonly translocated across the single membrane by the Sec pathway or the two-arginine (Tat) pathway.
